MapMan bin: Protein biosynthesis > ribosome biogenesis > large ribosomal subunit (LSU) > LSU processome > 60S ribosomal subunit cytoplasmic maturation > maturation factor (GDP1)
Species: Oryza sativa ssp. japonica
Database: MapMan bin assignment (PLAZA 5.0)
Identifier: 17.1.2.2.3.7
Parent bin: Protein biosynthesis > ribosome biogenesis > large ribosomal subunit (LSU) > LSU processome > 60S ribosomal subunit cytoplasmic maturation

Genes assigned to this bin (1):
- LOC4331462 (G-patch domain-containing protein 1)
